Alpha-ribazole biosynthesis in Nocardia puris

Class: Nucleoside biosynthesis. Proteins placed by automatic annotation (unreviewed entries).

Sub-pathway: alpha-ribazole from 5,6-dimethylbenzimidazole
Step 1 of 2: nicotinate-nucleotide--dimethylbenzimidazole phosphoribosyltransferase (EC 2.4.2.21). Genes: cobT (DFR74_106145, A0A366DJL1)
  5,6-dimethylbenzimidazole + nicotinate beta-D-ribonucleotide = alpha-ribazole 5'-phosphate + nicotinate + H(+) [RHEA:11196]
